One subsystem of Roseitalea-porphyridii (paromita98/RECONSTRUCTION-OF-GENOME-SCALE-METABOLIC-MODEL), a genome-scale metabolic model of Roseitalea porphyridii: 25 reactions and 6 genes.

1. Ethanol:NAD+ oxidoreductase, EC 1.1.1.1
   NAD + Ethanol <-> H+ + NADH + Acetaldehyde  (cytosol)
   Genes: NZ_CP036532_1_1157772_1158878

2. (2R,3S)-3-methylmalate:NAD+ oxidoreductase, EC 1.1.1.85
   NAD + D-erythro-3-Methylmalate -> CO2 + NADH + 2-Oxobutyrate  (cytosol)
   Genes: NZ_CP036532_1_141886_142971

3. Glycerol:NAD+ oxidoreductase, EC 1.1.1.1
   NAD + Glycerol <-> H+ + NADH + D-Glyceraldehyde  (cytosol)
   Genes: NZ_CP036532_1_1157772_1158878

4. acetyl-CoA:3-methyl-2-oxobutanoate C-acetyltransferase (thioester-hydrolysing, carboxymethyl-forming), EC 2.3.3.13, 4.1.3.12
   H2O + Acetyl-CoA + 3-Methyl-2-oxobutanoate -> H+ + CoA + 2-Isopropylmalate  (cytosol)
   Genes: NZ_CP036532_1_2860351_2858717

5. 2-Isopropylmalate hydro-lyase, EC 4.2.1.33
   2-Isopropylmalate <-> H2O + 2-Isopropylmaleate  (cytosol)
   Genes: NZ_CP036532_1_138432_139034 and NZ_CP036532_1_3413191_3414609

6. 3-Isopropylmalate hydro-lyase, EC 4.2.1.33
   3-Isopropylmalate <-> H2O + 2-Isopropylmaleate  (cytosol)
   Genes: NZ_CP036532_1_138432_139034 and NZ_CP036532_1_3413191_3414609

7. 3-isopropylmalate dehydratase, EC 4.2.1.33
   2-Isopropylmalate <-> 3-Isopropylmalate  (cytosol)
   Genes: NZ_CP036532_1_138432_139034 and NZ_CP036532_1_3413191_3414609

8. 3-Isopropylmalate:NAD+ oxidoreductase, EC 1.1.1.85
   NAD + 3-Isopropylmalate <-> H+ + NADH + 2-isopropyl-3-oxosuccinate  (cytosol)
   Genes: NZ_CP036532_1_141886_142971

9. 3-isopropylmalate dehydrogenase, EC 1.1.1.85
   NAD + 3-Isopropylmalate -> CO2 + NADH + 4MOP  (cytosol)
   Genes: NZ_CP036532_1_141886_142971

10. Retinol:NAD+ oxidoreductase, EC 1.1.1.105
   NAD + Retinol <-> H+ + NADH + Retinal  (cytosol)
   Genes: NZ_CP036532_1_1157772_1158878 or NZ_CP036532_1_3197642_3196818

11. Propane-1,3-diol:NAD+ 1-oxidoreductase, EC 1.1.1.1
   H+ + NADH + Propanal <-> NAD + Optal  (cytosol)
   Genes: NZ_CP036532_1_1157772_1158878

12. Phenylethylalcohol:NAD+ oxidoreductase, EC 1.1.1.1
   NAD + 2-phenylethanol <-> H+ + NADH + alpha-Tolualdehyde  (cytosol)
   Genes: NZ_CP036532_1_1157772_1158878

13. (3S)-3-Methyl-2-oxopentanoate carboxy-lyase, EC 4.1.1.72
   H+ + 3MOP -> CO2 + 2-Methylbutanal  (cytosol)

14. 4-Hydroxyphenylethanol:NAD+ oxidoreductase, EC 1.1.1.1
   NAD + Tyrosol <-> H+ + NADH + 4-Hydroxyphenylacetaldehyde  (cytosol)
   Genes: NZ_CP036532_1_1157772_1158878

15. rxn03282, EC 1.1.1.1
   NAD + 5beta-Cholestane-3alpha,7alpha,26-triol <-> H+ + NADH + 3alpha,7alpha-Dihydroxy-5beta-cholestan-26-al  (cytosol)
   Genes: NZ_CP036532_1_1157772_1158878

16. 3,4-Dihydroxyphenylethyleneglycol:NAD+ oxidoreductase, EC 1.1.1.1
   NAD + 3,4-Dihydroxyphenylethyleneglycol <-> H+ + NADH + 3,4-Dihydroxymandelaldehyde  (cytosol)
   Genes: NZ_CP036532_1_1157772_1158878

17. 3-Methylbutanol:NAD(P) oxidoreductase, EC 1.1.1.1
   NAD + Isoamyl alcohol <-> H+ + NADH + 3-Methylbutanal  (cytosol)
   Genes: NZ_CP036532_1_1157772_1158878

18. 1-hydroxymethylnaphthalene:NAD+ oxidoreductase, EC 1.1.1.1
   NAD + 1-Naphthalenemethanol <-> H+ + NADH + 1-Naphthaldehyde  (cytosol)
   Genes: NZ_CP036532_1_1157772_1158878

19. (2-naphthyl)methanol:NAD+ oxidoreductase, EC 1.1.1.1
   NAD + (2-Naphthyl)methanol <-> H+ + NADH + 2-Naphthaldehyde  (cytosol)
   Genes: NZ_CP036532_1_1157772_1158878

20. Trichloroethanol:NAD+ oxidoreductase, EC 1.1.1.1
   H+ + NADH + Chloral hydrate -> H2O + NAD + Trichloroethanol  (cytosol)
   Genes: NZ_CP036532_1_1157772_1158878

21. alcophosphamide:NAD+ oxidoreductase, EC 1.1.1.1
   H+ + NADH + Aldophosphamide <-> NAD + Alcophosphamide  (cytosol)
   Genes: NZ_CP036532_1_1157772_1158878

22. 2-phenyl-1,3-propanediol monocarbamate:NAD+ oxidoreductase, EC 1.1.1.1
   NAD + 2-Phenyl-1,3-propanediol monocarbamate <-> H+ + NADH + 3-Carbamoyl-2-phenylpropionaldehyde  (cytosol)
   Genes: NZ_CP036532_1_1157772_1158878

23. 4-hydroxy-5-phenyltetrahydro-1,3-oxazin-2-one:NAD+ oxidoreductase, EC 1.1.1.1
   NAD + 4-Hydroxy-5-phenyltetrahydro-1,3-oxazin-2-one <-> H+ + NADH + 5-Phenyl-1,3-oxazinane-2,4-dione  (cytosol)
   Genes: NZ_CP036532_1_1157772_1158878

24. trans-3-Chloro-2-propene-1-ol:NAD+ oxidoreductase, EC 1.1.1.1
   NAD + trans-3-Chloro-2-propene-1-ol <-> H+ + NADH + 3-Chloroallyl aldehyde  (cytosol)
   Genes: NZ_CP036532_1_1157772_1158878

25. cis-3-Chloro-2-propene-1-ol:NAD+ oxidoreductase, EC 1.1.1.1
   NAD + cis-3-Chloro-2-propene-1-ol <-> H+ + NADH + cis-3-Chloroallyl aldehyde  (cytosol)
   Genes: NZ_CP036532_1_1157772_1158878

Genes: NZ_CP036532_1_1157772_1158878, NZ_CP036532_1_141886_142971, NZ_CP036532_1_2860351_2858717, NZ_CP036532_1_3197642_3196818, NZ_CP036532_1_138432_139034, NZ_CP036532_1_3413191_3414609

Subsystem: 3-methylbutanol biosynthesis (engineered)